Organism: Pelomicrobium methylotrophicum. Proteins placed by automatic annotation (unreviewed entries).

Sub-pathway: L-homoserine from L-aspartate
Step 1 of 3: aspartate kinase (EC 2.7.2.4). Genes: FR698_09920 (A0A5C7EX67)
  L-aspartate + ATP = 4-phospho-L-aspartate + ADP [RHEA:23776]
Step 2 of 3: aspartate-semialdehyde dehydrogenase (EC 1.2.1.11). Genes: asd (FR698_03850, A0A5C7EWV7)
  L-aspartate 4-semialdehyde + phosphate + NADP(+) = 4-phospho-L-aspartate + NADPH + H(+) [RHEA:24284]

Sub-pathway: O-succinyl-L-homoserine from L-homoserine
Step 1 of 1: homoserine O-succinyltransferase (EC 2.3.1.46). Genes: metXS (FR698_05475, A0A5C7EV46)
  L-homoserine + succinyl-CoA = O-succinyl-L-homoserine + CoA [RHEA:22008]

Sub-pathway: L-homocysteine from O-succinyl-L-homoserine
Step 1 of 1. Genes: metZ (FR698_03780, A0A5C7EWV1)
  O-succinyl-L-homoserine + hydrogen sulfide = L-homocysteine + succinate [RHEA:27826]

Sub-pathway: L-methionine from L-homocysteine (MetH route)
Step 1 of 1: methionine synthase (EC 2.1.1.13). Genes: metH (FR698_04640, A0A5C7EK61)
  (6S)-5-methyl-5,6,7,8-tetrahydrofolate + L-homocysteine = (6S)-5,6,7,8-tetrahydrofolate + L-methionine [RHEA:11172]

Not placed at a step:
Other members. Genes: FR698_08855 (A0A5C7EUG0)

Pathway: L-methionine biosynthesis via de novo pathway (amino-acid biosynthesis) in Pelomicrobium methylotrophicum.
